1,4-dihydroxy-2-naphthoate biosynthesis in Niallia circulans

Class: Quinol/quinone metabolism. Proteins placed by automatic annotation (unreviewed entries).

Sub-pathway: 1,4-dihydroxy-2-naphthoate from chorismate
Step 2 of 7: 2-succinyl-5-enolpyruvyl-6-hydroxy-3-cyclohexene-1-carboxylic-acid synthase (EC 2.2.1.9). Genes: menD (ABW02_22615, A0A0J1I749)
  isochorismate + 2-oxoglutarate + H(+) = 5-enolpyruvoyl-6-hydroxy-2-succinyl-cyclohex-3-ene-1-carboxylate + CO2 [RHEA:25593]
Step 3 of 7: 2-succinyl-6-hydroxy-2,4-cyclohexadiene-1-carboxylate synthase (EC 4.2.99.20). Genes: menH (ABW02_22610, A0A0J1KYG5)
  5-enolpyruvoyl-6-hydroxy-2-succinyl-cyclohex-3-ene-1-carboxylate = (1R,6R)-6-hydroxy-2-succinyl-cyclohexa-2,4-diene-1-carboxylate + pyruvate [RHEA:25597]
Step 4 of 7: o-succinylbenzoate synthase (EC 4.2.1.113). Genes: menC (ABW02_21530, A0A0J1L029)
  (1R,6R)-6-hydroxy-2-succinyl-cyclohexa-2,4-diene-1-carboxylate = 2-succinylbenzoate + H2O [RHEA:10196]
Step 5 of 7: o-succinylbenzoate--CoA ligase (EC 6.2.1.26). Genes: menE (ABW02_22600, A0A0J1KYH6)
  2-succinylbenzoate + ATP + CoA = 2-succinylbenzoyl-CoA + AMP + diphosphate [RHEA:17009]
Step 6 of 7: 1,4-dihydroxy-2-naphthoyl-CoA synthase (EC 4.1.3.36). Genes: menB (ABW02_22605, A0A0J1I763)
  2-succinylbenzoyl-CoA + H(+) = 1,4-dihydroxy-2-naphthoyl-CoA + H2O [RHEA:26562]
